Urate degradation in Anopheles melas

Class: Purine metabolism. Proteins placed by automatic annotation (unreviewed entries).

Sub-pathway: (S)-allantoin from urate
Step 1 of 3: factor independent urate hydroxylase (EC 1.7.3.3). Genes: AMEC011359 (A0A182TZV8)
  urate + O2 + H2O = 5-hydroxyisourate + H2O2 [RHEA:21368]
Step 3 of 3: 2-oxo-4-hydroxy-4-carboxy-5-ureidoimidazoline decarboxylase (EC 4.1.1.97). Genes: AMEC003880 (A0A182TKC1)
  5-hydroxy-2-oxo-4-ureido-2,5-dihydro-1H-imidazole-5-carboxylate + H(+) = (S)-allantoin + CO2 [RHEA:26301]
